EMBL GEMs Roseovarius aestuarii CECT 7745: Other Amino Acid Metabolism
Organism: Roseovarius aestuarii CECT 7745
3 reactions and 6 genes.
The model file names no subsystems; reactions are grouped by the subsystem or pathway that their identifiers have in BiGG, VMH, KEGG or MetaCyc, so a group may be only a fragment of its pathway.

- Choline + Nicotinamide adenine dinucleotide → Betaine aldehyde + H+ + Nicotinamide adenine dinucleotide - reduced in the cytosol. Choline dehydrogenase (EC 1.1.1.1), encoded by WP_085798582.1 or WP_085799422.1 or WP_085802051.1.
- D-Alanine + H2O + O2 → Hydrogen peroxide + Ammonium + Pyruvate in the cytosol. D amino acid oxidase (EC 1.4.3.3), encoded by WP_085799169.1.
- L-Alanine + Reduced glutathione → Cys-Gly + 5 L Glutamyl L alanine in the cytosol. G glutamyltransferase (EC 2.3.2.2), encoded by WP_085799599.1 and WP_085801468.1.

Genes: WP_085798582.1, WP_085799422.1, WP_085802051.1, WP_085799169.1, WP_085799599.1, WP_085801468.1